Naphthalene degradation - Bacillus arachidis
KEGG pathway bard00626
Organism: Bacillus arachidis (Prokaryotes > Bacteria > Bacilli > Bacillus)
Derived from the reference map by orthology, which does not show that the pathway is active here.
Class: Metabolism > Xenobiotics biodegradation and metabolism

## Reactions
1-Hydroxymethylnaphthalene => 1-Naphthaldehyde. 1-Hydroxymethylnaphthalene + NAD+ <=> 1-Naphthaldehyde + NADH + H+ (R06917, EC 1.1.1.1). Catalysed by alcohol dehydrogenase: QRY57_12445; acetaldehyde dehydrogenase / alcohol dehydrogenase: adhE (QRY57_21560); alcohol dehydrogenase, propanol-preferring: adhP (QRY57_15690).
(2-Naphthyl)methanol => 2-Naphthaldehyde. (2-Naphthyl)methanol + NAD+ <=> 2-Naphthaldehyde + NADH + H+ (R06927, EC 1.1.1.1). Catalysed by alcohol dehydrogenase: QRY57_12445; acetaldehyde dehydrogenase / alcohol dehydrogenase: adhE; alcohol dehydrogenase, propanol-preferring: adhP.

## Compounds on the reference map, across all species
Catechol; Succinyl-CoA; 2,5-Dihydroxybenzoate; Salicylate; Naphthalene; (2-Naphthyl)methanol; 2,3-Dihydroxytoluene; Naphthalene-1,2-diol; 1-Hydroxy-2-naphthoate; cis-1,2-Dihydronaphthalene-1,2-diol; Salicylaldehyde; trans-o-Hydroxybenzylidenepyruvate; 2-Hydroxychromene-2-carboxylate; 4-Methylcatechol; 1-Methylnaphthalene; cis-1,2-Dihydroxy-1,2-dihydro-8-methylnaphthalene; 1,2-Dihydroxy-8-methylnaphthalene; 2-Hydroxy-8-methylchromene-2-carboxylate; 2-Hydroxy-3-methylbenzalpyruvate; 3-Methylsalicylaldehyde; 3-Methylsalicylate; 1-Hydroxymethylnaphthalene; 1-Naphthaldehyde; 1-Naphthoic acid; cis-1,2-Dihydroxy-1,2-dihydro-8-carboxynaphthalene; 1,2-Dihydroxy-8-carboxynaphthalene; 2-Carboxy-2-hydroxy-8-carboxychromene; 2-Hydroxy-3-carboxybenzalpyruvate; 3-Formylsalicylic acid; 2-Hydroxyisophthalic acid; 2-Methylnaphthalene; 2-Naphthaldehyde; 4-Formylsalicylic acid; 2-Naphthoic acid; cis-1,2-Dihydroxy-1,2-dihydro-7-methylnaphthalene; 4-Methylsalicylate; cis-1,2-Dihydroxy-1,2-dihydro-7-hydroxymethylnaphthalene; 1,2-Dihydroxy-7-hydroxymethylnaphthalene; 2-Hydroxy-7-hydroxymethylchromene-2-carboxylate; 2-Hydroxy-4-hydroxymethylbenzalpyruvate; 4-Hydroxymethylsalicylaldehyde; 4-Hydroxymethylsalicylate; 4-Hydroxymethylcatechol; 5,6,7,8-Tetrahydro-2-naphthoic acid; cis-2-Carboxycyclohexyl-acetic acid; Decahydro-2-naphthoic acid; Tetralin; 2-Naphtylmethylsuccinic acid; Naphthyl-2-methyl-succinyl-CoA; Naphthyl-2-methylene-succinyl-CoA; Naphthyl-2-hydroxymethyl-succinyl CoA; Naphthyl-2-oxomethyl-succinyl-CoA; 2-Naphthoyl-CoA; 1,6-Naphthalenedisulfonic acid; 2,6-Naphthalenedisulfonic acid; 1,2-Dihydroxynaphthalene-6-sulfonate; (Z)-4-(2-Hydroxy-5-sulfonatophenyl)-2-oxo-3-butenoate; 5-Sulfosalicylate; 1-Naphthalenesulfonic acid; 2-Naphthalenesulfonic acid

## Related pathways
Tyrosine metabolism; Benzoate degradation; Xylene degradation
